# Mismatch repair - Bradyrhizobium symbiodeficiens
KEGG pathway bsym03430
Organism: Bradyrhizobium symbiodeficiens (Prokaryotes > Bacteria > Alphaproteobacteria > Bradyrhizobium)
Derived from the reference map by orthology, which does not show that the pathway is active here.
Class: Genetic Information Processing > Replication and repair

DNA mismatch repair (MMR) is a highly conserved biological pathway that plays a key role in maintaining genomic stability. MMR corrects DNA mismatches generated during DNA replication, thereby preventing mutations from becoming permanent in dividing cells. MMR also suppresses homologous recombination and was recently shown to play a role in DNA damage signaling. Defects in MMR are associated with genome-wide instability, predisposition to certain types of cancer including HNPCC, resistance to certain chemotherapeutic agents, and abnormalities in meiosis and sterility in mammalian systems. The Escherichia coli MMR pathway has been extensively studied and is well characterized. In E. coli, the mismatch-activated MutS-MutL-ATP complex licenses MutH to incise the nearest unmethylated GATC sequence. UvrD and an exonuclease generate a gap. This gap is filled by pol III and DNA ligase. The GATC sites are then methylated by Dam. Several human MMR proteins have been identified based on their homology to E. coli MMR proteins. These include human homologs of MutS and MutL. Although E. coli MutS and MutL proteins are homodimers, human MutS and MutL homologs are heterodimers. The role of hemimethylated dGATC sites as a signal for strand discrimination is not conserved from E. coli to human. Human MMR is presumed to be nick-directed in vivo, and is thought to discriminate daughter and template strands using a strand-specific nick.

Genes
* mutS (CIT39_29960): DNA mismatch repair protein MutS [K03555]
* mutL (CIT39_02350): DNA mismatch repair endonuclease MutL [K03572]
* CIT39_23630: UvrD-helicase domain-containing protein [K03657; EC 5.6.2.4]
* CIT39_18790: ATP-dependent helicase [K03657; EC 5.6.2.4]
* xseA (CIT39_02285): exodeoxyribonuclease VII large subunit [K03601; EC 3.1.11.6]
* CIT39_07060: exodeoxyribonuclease VII small subunit [K03602; EC 3.1.11.6]
* recJ (CIT39_13625): single-stranded-DNA-specific exonuclease RecJ [K07462; EC 3.1.-.-]
* CIT39_15280: single-stranded DNA-binding protein [K03111]
* dnaE (CIT39_16055): DNA polymerase III subunit alpha [K02337; EC 2.7.7.7]
* dnaN (CIT39_30335): DNA polymerase III subunit beta [K02338; EC 2.7.7.7]
* CIT39_28670: DNA polymerase III subunit gamma/tau [K02343; EC 2.7.7.7]
* holA (CIT39_31350): DNA polymerase III subunit delta [K02340; EC 2.7.7.7]
* CIT39_14440: DNA polymerase III subunit delta' [K02341; EC 2.7.7.7]
* dnaQ (CIT39_31290): DNA polymerase III subunit epsilon [K02342; EC 2.7.7.7]
* CIT39_12410: DNA polymerase III subunit chi [K02339; EC 2.7.7.7]
* ligA (CIT39_23770): NAD-dependent DNA ligase LigA [K01972; EC 6.5.1.2]
